Clusters of the STRING functional association network
Organism: Francisella endosymbiont

Oxidoreduction-driven active transmembrane transporter activity, and 4Fe-4S binding domain: ORM39212.1 (Ferredoxin); A2G94_02945 (MFS transporter); ORM38918.1 (Cytochrome ubiquinol oxidase subunit I); ORM38919.1 (Cytochrome o ubiquinol oxidase subunit III); ORM38920.1 (Cytochrome o ubiquinol oxidase subunit IV); cyoE (Protoheme IX farnesyltransferase); nuoN (NADH-quinone oxidoreductase subunit N); ORM38376.1 (NADH:ubiquinone oxidoreductase subunit M); ORM38377.1 (NADH-quinone oxidoreductase subunit L); nuoK (NADH-quinone oxidoreductase subunit K); ORM38379.1 (NADH dehydrogenase); nuoI (NADH-quinone oxidoreductase subunit I); nuoH (NADH:ubiquinone oxidoreductase subunit H); ORM38382.1 (NADH-quinone oxidoreductase subunit G); ORM38383.1 (NADH-quinone oxidoreductase subunit F); ORM38384.1 (NADH dehydrogenase); nuoC (NADH-quinone oxidoreductase subunit C); nuoB (NADH dehydrogenase); nuoA (NADH-quinone oxidoreductase subunit A)
NADH dehydrogenase (ubiquinone) activity, and NADH dehydrogenase complex: nuoN (NADH-quinone oxidoreductase subunit N); ORM38376.1 (NADH:ubiquinone oxidoreductase subunit M); ORM38377.1 (NADH-quinone oxidoreductase subunit L); nuoK (NADH-quinone oxidoreductase subunit K); ORM38379.1 (NADH dehydrogenase); nuoH (NADH:ubiquinone oxidoreductase subunit H); ORM38382.1 (NADH-quinone oxidoreductase subunit G); ORM38383.1 (NADH-quinone oxidoreductase subunit F); ORM38384.1 (NADH dehydrogenase); nuoC (NADH-quinone oxidoreductase subunit C); nuoB (NADH dehydrogenase); nuoA (NADH-quinone oxidoreductase subunit A)
Cytochrome bo3 ubiquinol oxidase activity: A2G94_02945 (MFS transporter); ORM38918.1 (Cytochrome ubiquinol oxidase subunit I); ORM38919.1 (Cytochrome o ubiquinol oxidase subunit III); ORM38920.1 (Cytochrome o ubiquinol oxidase subunit IV); cyoE (Protoheme IX farnesyltransferase)
ATP synthesis: atpC (Chitinase); atpD (F0F1 ATP synthase subunit beta); atpG (F0F1 ATP synthase subunit gamma); atpA (F0F1 ATP synthase subunit alpha); atpH (F0F1 ATP synthase subunit delta); atpF (F0F1 ATP synthase subunit B); atpE (ATP F0F1 synthase subunit C); atpB (F0F1 ATP synthase subunit A)
Signaling: ORM38573.1 (DNA-binding response regulator); ORM38574.1 (Two-component sensor histidine kinase); ORM38579.1 (DNA-binding response regulator); A2G94_06825 (Epimerase); ORM38338.1 (Hypothetical protein)
Nucleoside monophosphate metabolic process, and Pteridine-containing compound metabolic process: pyrE (Orotate phosphoribosyltransferase); ORM39135.1 (acetyl-CoA carboxylase biotin carboxylase subunit); ORM39138.1 (biotin--[acetyl-CoA-carboxylase] ligase); ORM39159.1 (Uridine kinase); adk (4Fe-4S ferredoxin); A2G94_01330 (Elongation factor 3); ORM39240.1 (Glutaredoxin); ORM39241.1 (Ribonucleotide-diphosphate reductase subunit alpha); gmk (Guanylate kinase); ssrA (Serine/threonine protein kinase); carB (Carbamoyl phosphate synthase large subunit); carA (Carbamoyl phosphate synthase small subunit); A2G94_02210 (Acid phosphatase); A2G94_02235 (Chorismate mutase); ORM38824.1 (Diguanylate cyclase); A2G94_02455 (LysR family transcriptional regulator); ribH (6,7-dimethyl-8-ribityllumazine synthase); ribB (3,4-dihydroxy-2-butanone-4-phosphate synthase); ORM38860.1 (Riboflavin synthase subunit alpha); ORM38861.1 (Riboflavin biosynthesis protein RibD); tadA (tRNA-specific adenosine deaminase); purH (Phosphoribosylaminoimidazolecarboxamide formyltransferase); purA (Adenylosuccinate synthase); A2G94_03085 (tRNA-Glu); pyrH (UMP kinase); dut (Deoxyuridine 5'-triphosphate nucleotidohydrolase); ORM38975.1 (Bifunctional folylpolyglutamate synthase/dihydrofolate synthase); folD (Methenyltetrahydrofolate cyclohydrolase); purM (Phosphoribosylformylglycinamidine cyclo-ligase); purD (Phosphoribosylamine--glycine ligase); purN (Phosphoribosylglycinamide formyltransferase); purE (N5-carboxyaminoimidazole ribonucleotide mutase); purK (5-(carboxyamino)imidazole ribonucleotide synthase); ORM39057.1 (Riboflavin biosynthesis protein RibF); ORM38617.1 (Hypothetical protein); A2G94_04290 (Hypothetical protein); A2G94_04420 (ATP-dependent RNA helicase RhlE); ORM38639.1 (Diguanylate cyclase); ORM38640.1 (2-amino-4-hydroxy-6- hydroxymethyldihydropteridine pyrophosphokinase); ORM38642.1 (Hypothetical protein); thyA (Thymidylate synthase); glyA (Serine hydroxymethyltransferase); tmk (dTMP kinase); A2G94_07685 (Hypothetical protein); purL (Phosphoribosylformylglycinamidine synthase); purF (Amidophosphoribosyltransferase)
Nucleoside monophosphate metabolic process, and Tetrahydrofolate metabolic process: pyrE (Orotate phosphoribosyltransferase); ORM39159.1 (Uridine kinase); adk (4Fe-4S ferredoxin); A2G94_01330 (Elongation factor 3); ORM39240.1 (Glutaredoxin); ORM39241.1 (Ribonucleotide-diphosphate reductase subunit alpha); gmk (Guanylate kinase); ssrA (Serine/threonine protein kinase); carB (Carbamoyl phosphate synthase large subunit); carA (Carbamoyl phosphate synthase small subunit); A2G94_02210 (Acid phosphatase); A2G94_02235 (Chorismate mutase); ORM38824.1 (Diguanylate cyclase); purH (Phosphoribosylaminoimidazolecarboxamide formyltransferase); purA (Adenylosuccinate synthase); A2G94_03085 (tRNA-Glu); pyrH (UMP kinase); dut (Deoxyuridine 5'-triphosphate nucleotidohydrolase); ORM38975.1 (Bifunctional folylpolyglutamate synthase/dihydrofolate synthase); folD (Methenyltetrahydrofolate cyclohydrolase); purM (Phosphoribosylformylglycinamidine cyclo-ligase); purD (Phosphoribosylamine--glycine ligase); purN (Phosphoribosylglycinamide formyltransferase); purE (N5-carboxyaminoimidazole ribonucleotide mutase); purK (5-(carboxyamino)imidazole ribonucleotide synthase); ORM38617.1 (Hypothetical protein); thyA (Thymidylate synthase); glyA (Serine hydroxymethyltransferase); tmk (dTMP kinase); A2G94_07685 (Hypothetical protein); purL (Phosphoribosylformylglycinamidine synthase); purF (Amidophosphoribosyltransferase)
Ribonucleoside monophosphate biosynthetic process: pyrE (Orotate phosphoribosyltransferase); ssrA (Serine/threonine protein kinase); carB (Carbamoyl phosphate synthase large subunit); carA (Carbamoyl phosphate synthase small subunit); A2G94_02210 (Acid phosphatase); A2G94_02235 (Chorismate mutase); ORM38824.1 (Diguanylate cyclase); purH (Phosphoribosylaminoimidazolecarboxamide formyltransferase); purA (Adenylosuccinate synthase); folD (Methenyltetrahydrofolate cyclohydrolase); purM (Phosphoribosylformylglycinamidine cyclo-ligase); purD (Phosphoribosylamine--glycine ligase); purN (Phosphoribosylglycinamide formyltransferase); purE (N5-carboxyaminoimidazole ribonucleotide mutase); purK (5-(carboxyamino)imidazole ribonucleotide synthase); glyA (Serine hydroxymethyltransferase); A2G94_07685 (Hypothetical protein); purL (Phosphoribosylformylglycinamidine synthase); purF (Amidophosphoribosyltransferase)
De novo IMP biosynthetic process, and Tetrahydrofolate interconversion: purH (Phosphoribosylaminoimidazolecarboxamide formyltransferase); purA (Adenylosuccinate synthase); folD (Methenyltetrahydrofolate cyclohydrolase); purM (Phosphoribosylformylglycinamidine cyclo-ligase); purD (Phosphoribosylamine--glycine ligase); purN (Phosphoribosylglycinamide formyltransferase); purE (N5-carboxyaminoimidazole ribonucleotide mutase); purK (5-(carboxyamino)imidazole ribonucleotide synthase); glyA (Serine hydroxymethyltransferase); A2G94_07685 (Hypothetical protein); purL (Phosphoribosylformylglycinamidine synthase); purF (Amidophosphoribosyltransferase)
De novo IMP biosynthetic process: purM (Phosphoribosylformylglycinamidine cyclo-ligase); purD (Phosphoribosylamine--glycine ligase); purE (N5-carboxyaminoimidazole ribonucleotide mutase); purK (5-(carboxyamino)imidazole ribonucleotide synthase); purL (Phosphoribosylformylglycinamidine synthase); purF (Amidophosphoribosyltransferase)
Mixed, incl. RF-1 domain, and KOW (Kyprides, Ouzounis, Woese) motif.: prfB (Peptide chain release factor 2); rplB (50S ribosomal protein L2); rplX (50S ribosomal protein L24); rpsK (30S ribosomal protein S11); rpmG (50S ribosomal protein L33); rplL (50S ribosomal protein L7/L12)
De novo UMP biosynthetic process: pyrE (Orotate phosphoribosyltransferase); ssrA (Serine/threonine protein kinase); carB (Carbamoyl phosphate synthase large subunit); carA (Carbamoyl phosphate synthase small subunit); A2G94_02210 (Acid phosphatase); A2G94_02235 (Chorismate mutase); ORM38824.1 (Diguanylate cyclase)
Deoxyribonucleotide biosynthetic process, and Nucleobase-containing compound kinase activity: ORM39159.1 (Uridine kinase); adk (4Fe-4S ferredoxin); A2G94_01330 (Elongation factor 3); ORM39240.1 (Glutaredoxin); ORM39241.1 (Ribonucleotide-diphosphate reductase subunit alpha); gmk (Guanylate kinase); A2G94_03085 (tRNA-Glu); pyrH (UMP kinase); dut (Deoxyuridine 5'-triphosphate nucleotidohydrolase); ORM38975.1 (Bifunctional folylpolyglutamate synthase/dihydrofolate synthase); ORM38617.1 (Hypothetical protein); thyA (Thymidylate synthase); tmk (dTMP kinase)
Nucleobase-containing compound kinase activity: ORM39159.1 (Uridine kinase); adk (4Fe-4S ferredoxin); A2G94_01330 (Elongation factor 3); gmk (Guanylate kinase); pyrH (UMP kinase)
2-deoxyribonucleotide biosynthetic process, and Tetrahydrofolate biosynthetic process: A2G94_03085 (tRNA-Glu); dut (Deoxyuridine 5'-triphosphate nucleotidohydrolase); ORM38975.1 (Bifunctional folylpolyglutamate synthase/dihydrofolate synthase); thyA (Thymidylate synthase); tmk (dTMP kinase)
Mixed, incl. Riboflavin metabolic process, and Folate biosynthesis: ORM39135.1 (acetyl-CoA carboxylase biotin carboxylase subunit); ORM39138.1 (biotin--[acetyl-CoA-carboxylase] ligase); A2G94_02455 (LysR family transcriptional regulator); ribH (6,7-dimethyl-8-ribityllumazine synthase); ribB (3,4-dihydroxy-2-butanone-4-phosphate synthase); ORM38860.1 (Riboflavin synthase subunit alpha); ORM38861.1 (Riboflavin biosynthesis protein RibD); tadA (tRNA-specific adenosine deaminase); ORM39057.1 (Riboflavin biosynthesis protein RibF); A2G94_04290 (Hypothetical protein); A2G94_04420 (ATP-dependent RNA helicase RhlE); ORM38639.1 (Diguanylate cyclase); ORM38640.1 (2-amino-4-hydroxy-6- hydroxymethyldihydropteridine pyrophosphokinase); ORM38642.1 (Hypothetical protein)
Riboflavin metabolic process, and Biotin: ORM39135.1 (acetyl-CoA carboxylase biotin carboxylase subunit); ORM39138.1 (biotin--[acetyl-CoA-carboxylase] ligase); ribH (6,7-dimethyl-8-ribityllumazine synthase); ribB (3,4-dihydroxy-2-butanone-4-phosphate synthase); ORM38860.1 (Riboflavin synthase subunit alpha); ORM38861.1 (Riboflavin biosynthesis protein RibD); tadA (tRNA-specific adenosine deaminase); ORM39057.1 (Riboflavin biosynthesis protein RibF)
Phenylalanine, tyrosine and tryptophan biosynthesis: aroQ (3-dehydroquinate dehydratase); aroA (3-phosphoshikimate 1-carboxyvinyltransferase); aroK (Secretin); aroB (3-dehydroquinate synthase); ORM39298.1 (Chorismate mutase); trpF (Bifunctional indole-3-glycerol phosphate synthase/phosphoribosylanthra); A2G94_02375 (Hypothetical protein); ORM39012.1 (Chorismate mutase); aroC (Chorismate synthase); A2G94_04440 (Aldo/keto reductase); ORM38637.1 (Chloroperoxidase)
Chorismate biosynthetic process: aroQ (3-dehydroquinate dehydratase); aroA (3-phosphoshikimate 1-carboxyvinyltransferase); aroK (Secretin); aroB (3-dehydroquinate synthase); A2G94_02375 (Hypothetical protein); aroC (Chorismate synthase)
Chorismate mutase activity, and Peptidase C26: ORM39298.1 (Chorismate mutase); trpF (Bifunctional indole-3-glycerol phosphate synthase/phosphoribosylanthra); ORM39012.1 (Chorismate mutase); A2G94_04440 (Aldo/keto reductase); ORM38637.1 (Chloroperoxidase)
Mixed, incl. Ribosomal subunit, and Negative regulation of translation: rplU (Glycerate kinase); rpmA (50S ribosomal protein L27); ORM38810.1 (Energy-dependent translational throttle protein EttA); rpsT (30S ribosomal protein S20); rplE (50S ribosomal protein L5); rpsE (30S ribosomal protein S5); rpmD (50S ribosomal protein L30); rpmJ (50S ribosomal protein L36); rplA (50S ribosomal protein L1)
Pantothenate and CoA biosynthesis, and Cyanoamino acid metabolism: coaD (Phosphopantetheine adenylyltransferase); ORM39226.1 (L-asparaginase 1); A2G94_01260 (MFS transporter); A2G94_03825 (S-(hydroxymethyl)glutathione dehydrogenase); ORM38504.1 (Stilbene synthase); panB (3-methyl-2-oxobutanoate hydroxymethyltransferase); panC (Pantoate--beta-alanine ligase); panD (Aspartate 1-decarboxylase); coaX (Type III pantothenate kinase); ORM38509.1 (Hypothetical protein); ORM38510.1 (Hypothetical protein); ORM38511.1 (Hypothetical protein)
Mixed, incl. Pantothenate biosynthesis, and Glutamate/Leucine/Phenylalanine/Valine dehydrogenase: ORM38504.1 (Stilbene synthase); panB (3-methyl-2-oxobutanoate hydroxymethyltransferase); panC (Pantoate--beta-alanine ligase); ORM38509.1 (Hypothetical protein); ORM38510.1 (Hypothetical protein); ORM38511.1 (Hypothetical protein)
Aminopeptidase activity, and Glutathione biosynthesis: pepA (Leucyl aminopeptidase); A2G94_02105 (Multidrug DMT transporter permease); ORM38812.1 (Hypothetical protein); gshA (Glutamate--cysteine ligase); gshB (Glutathione synthase)
ncRNA processing, and Sulfur relay system: ORM39123.1 (Sulfur relay protein TusE); rsmH (16S rRNA (cytosine(1402)-N(4))-methyltransferase); ORM39215.1 (Rhodanese); rsmI (rRNA (cytidine-2'-O-)-methyltransferase); rsmG (Amino acid transporter); ORM38851.1 (YggS family pyridoxal phosphate enzyme); mnmA (tRNA(5-methylaminomethyl-2-thiouridine)- methyltransferase); ORM38864.1 (Sulfurtransferase); truA (tRNA pseudouridine(38-40) synthase); hfq (GTPase HflX); miaA (tRNA dimethylallyltransferase); ORM38694.1 (DNA-binding protein HU); A2G94_04955 (HAD family hydrolase); miaB (tRNA-2-methylthio-N(6)-dimethylallyladenosine synthase MiaB); ORM38703.1 (Phosphate starvation-inducible protein PhoH); ybeY (rRNA maturation factor); ORM38705.1 (Hypothetical protein); lnt (Apolipoprotein N-acyltransferase); A2G94_05085 (ABC transporter); gidA (Hypothetical protein); ORM38760.1 (Hypothetical protein); ORM38761.1 (Cysteine desulfurase); lgt (Prolipoprotein diacylglyceryl transferase); tilS (tRNA(Ile)-lysidine synthetase); trmE (tRNA modification GTPase); rlmH (23S rRNA (pseudouridine(1915)-N(3))-methyltransferase RlmH); ORM38458.1 (Hypothetical protein); ORM38398.1 (U32 family peptidase)
ncRNA processing, and Sulfur relay system: ORM39123.1 (Sulfur relay protein TusE); rsmH (16S rRNA (cytosine(1402)-N(4))-methyltransferase); ORM39215.1 (Rhodanese); rsmG (Amino acid transporter); ORM38851.1 (YggS family pyridoxal phosphate enzyme); mnmA (tRNA(5-methylaminomethyl-2-thiouridine)- methyltransferase); ORM38864.1 (Sulfurtransferase); truA (tRNA pseudouridine(38-40) synthase); miaA (tRNA dimethylallyltransferase); A2G94_04955 (HAD family hydrolase); miaB (tRNA-2-methylthio-N(6)-dimethylallyladenosine synthase MiaB); ORM38703.1 (Phosphate starvation-inducible protein PhoH); ybeY (rRNA maturation factor); ORM38705.1 (Hypothetical protein); lnt (Apolipoprotein N-acyltransferase); A2G94_05085 (ABC transporter); gidA (Hypothetical protein); ORM38760.1 (Hypothetical protein); ORM38761.1 (Cysteine desulfurase); lgt (Prolipoprotein diacylglyceryl transferase); tilS (tRNA(Ile)-lysidine synthetase); trmE (tRNA modification GTPase); ORM38398.1 (U32 family peptidase)
Mixed, incl. Sulfur relay system, and rRNA base methylation: ORM39123.1 (Sulfur relay protein TusE); rsmH (16S rRNA (cytosine(1402)-N(4))-methyltransferase); ORM39215.1 (Rhodanese); rsmG (Amino acid transporter); ORM38851.1 (YggS family pyridoxal phosphate enzyme); mnmA (tRNA(5-methylaminomethyl-2-thiouridine)- methyltransferase); ORM38864.1 (Sulfurtransferase); truA (tRNA pseudouridine(38-40) synthase); A2G94_05085 (ABC transporter); gidA (Hypothetical protein); ORM38761.1 (Cysteine desulfurase); trmE (tRNA modification GTPase)
Sulfur relay system, and rRNA base methylation: ORM39123.1 (Sulfur relay protein TusE); rsmH (16S rRNA (cytosine(1402)-N(4))-methyltransferase); ORM39215.1 (Rhodanese); mnmA (tRNA(5-methylaminomethyl-2-thiouridine)- methyltransferase); ORM38864.1 (Sulfurtransferase); truA (tRNA pseudouridine(38-40) synthase); ORM38761.1 (Cysteine desulfurase)
tRNA wobble base modification, and rRNA base methylation: rsmG (Amino acid transporter); ORM38851.1 (YggS family pyridoxal phosphate enzyme); A2G94_05085 (ABC transporter); gidA (Hypothetical protein); trmE (tRNA modification GTPase)
Mixed, incl. AAA domain, and GTP metabolic process: miaA (tRNA dimethylallyltransferase); miaB (tRNA-2-methylthio-N(6)-dimethylallyladenosine synthase MiaB); ORM38703.1 (Phosphate starvation-inducible protein PhoH); ybeY (rRNA maturation factor); ORM38705.1 (Hypothetical protein); lnt (Apolipoprotein N-acyltransferase)
